Organism: Solanum lycopersicum
Source: MapMan bin assignment (PLAZA 5.0)

Subgroup 1 (5):
- LOC101252056 (mitogen-activated protein kinase kinase 3)
- MKK4 (MAPKK)
- MKK3 (MAPKK)
- mek1 (MAP kinase kinase)
- MKK2 (MAPKK)

Subgroup 2 (25):
- LOC101249132 (mitogen-activated protein kinase kinase kinase 5)
- LOC101249577 (mitogen-activated protein kinase kinase kinase NPK1)
- LOC101250273 (mitogen-activated protein kinase kinase kinase 20-like)
- LOC101250569 (mitogen-activated protein kinase kinase kinase 20-like)
- LOC101254612 (mitogen-activated protein kinase kinase kinase 18-like)
- LOC101254919 (mitogen-activated protein kinase kinase kinase 17-like)
- LOC101255020 (mitogen-activated protein kinase kinase kinase YODA)
- LOC101255217 (mitogen-activated protein kinase kinase kinase 18-like)
- LOC101255811 (mitogen-activated protein kinase kinase kinase 18-like)
- LOC101256105 (mitogen-activated protein kinase kinase kinase 18-like)
- LOC101258387 (mitogen-activated protein kinase kinase kinase 18-like)
- LOC101258826 (mitogen-activated protein kinase kinase kinase YODA-like)
- LOC101259033 (mitogen-activated protein kinase kinase kinase 5-like)
- LOC101261859 (mitogen-activated protein kinase kinase kinase 18-like)
- LOC101263165 (mitogen-activated protein kinase kinase kinase 1-like)
- LOC101263809 (mitogen-activated protein kinase kinase kinase 5)
- LOC101264176 (mitogen-activated protein kinase kinase kinase 5-like)
- LOC101264342 (mitogen-activated protein kinase kinase kinase 1-like)
- LOC101265257 (mitogen-activated protein kinase kinase kinase 18-like)
- LOC101266471 (mitogen-activated protein kinase kinase kinase 20-like)
- LOC101266899 (mitogen-activated protein kinase kinase kinase 20-like)
- MAPKKKalpha (mitogen-activated protein kinase kinase kinase)
- MAPKKKe (MAP3K epsilon protein kinase)
- Solyc01g098980.4
- Solyc06g036080.4

Subgroup 3 (8):
Solyc06g053730.1, Solyc06g068590.4, LOC101259061, LOC101266247, Solyc03g117790.2, LOC101264421, Solyc02g086790.4, LOC101265048

Subgroup 4 (13):
- LOC101261432 (probable serine/threonine-protein kinase WNK11)
- LOC101256991 (probable serine/threonine-protein kinase WNK11)
- LOC101255722 (probable serine/threonine-protein kinase WNK5)
- LOC101244945 (probable serine/threonine-protein kinase WNK3)
- Solyc10g009350.4
- LOC101253529 (probable serine/threonine-protein kinase WNK9)
- Solyc01g096170.4
- LOC101247262 (serine/threonine-protein kinase WNK8)
- LOC101267728 (probable serine/threonine-protein kinase WNK10)
- LOC101243743 (probable serine/threonine-protein kinase WNK9)
- LOC101256491 (probable serine/threonine-protein kinase WNK11)
- LOC101255500 (probable serine/threonine-protein kinase WNK3)
- LOC101246543 (probable serine/threonine-protein kinase WNK4)

MapMan bin: Protein modification > phosphorylation > STE protein kinase superfamily
Identifier: 18.4.2
Parent bin: Protein modification > phosphorylation
Child terms with annotated genes: Protein modification > phosphorylation > STE protein kinase superfamily > protein kinase (MAPKK) (5); Protein modification > phosphorylation > STE protein kinase superfamily > protein kinase (MAP3K-MEKK) (25); Protein modification > phosphorylation > STE protein kinase superfamily > protein kinase (MAP4K) (8); Protein modification > phosphorylation > STE protein kinase superfamily > protein kinase (MAP3K-WNK) (13)
